AGORA2 Advenella mimigardefordensis DPN7: Nucleotide salvage pathway
Organism: Advenella mimigardefordensis DPN7
3 reactions and 4 genes.

1. Adenine Phosphoribosyltransferase, EC 2.4.2.7, 2.4.2.8
   Adenine + 5-Phospho-alpha-D-ribose 1-diphosphate => AMP + Diphosphate  (cytosol)
   Genes: MIM_RS02915

2. Guanine Phosphoribosyltransferase, EC 2.4.2.22, 2.4.2.7, 2.4.2.8
   Guanine + 5-Phospho-alpha-D-ribose 1-diphosphate => GMP + Diphosphate  (cytosol)
   Genes: MIM_RS09490

3. uracil phosphoribosyltransferase, EC 2.4.2.9
   5-Phospho-alpha-D-ribose 1-diphosphate + uracil => Diphosphate + UMP  (cytosol)
   Genes: (MIM_RS14645 or MIM_RS15545) and MIM_RS15545

Genes: MIM_RS02915, MIM_RS09490, MIM_RS14645, MIM_RS15545